EMBL GEMs Selenomonas artemidis DSM 19719, a genome-scale metabolic model of Selenomonas artemidis DSM 19719: subsystems with one or two reactions
The model file names no subsystems; reactions are grouped by the subsystem or pathway that their identifiers have in BiGG, VMH, KEGG or MetaCyc, so a group may be only a fragment of its pathway.

1. 4-Aminobutyraldehyde:NAD+ oxidoreductase, EC 1.2.1.3
   4-Aminobutanal + H2O + NADP+ → 4-Aminobutanoate + 2 H+ + NADPH  (cytosol)
   Genes: WP_009349446.1
Subsystem: Urea cycle and metabolism of amino groups

1. Phosphoacetylglucosamine mutase, EC 5.4.2.3
   N-Acetyl-D-glucosamine 6-phosphate ⇌ N-Acetyl-D-glucosamine 1-phosphate  (cytosol)
   Genes: WP_026762141.1
Subsystem: Aminosugars metabolism

1. Acylphosphatase (2), EC 3.6.1.7
   Acetyl phosphate + H2O → Acetate + H+ + Phosphate  (cytosol)
   Genes: WP_009752819.1
Subsystem: Pyruvate Met

1. Adenylate kinase (Inorganic triphosphate), EC 2.7.4.3
   AMP + Inorganic triphosphate ⇌ ADP + Diphosphate  (cytosol)
   Genes: WP_009349635.1
2. CTP synthase  NH3, EC 6.3.4.2
   ATP + Ammonium + UTP → ADP + CTP + 2 H+ + Phosphate  (cytosol)
   Genes: WP_026761504.1
Subsystem: Nucleotide Metabolism

1. Adenylate kinase (d form)
   DAMP + DATP ⇌ 2 DADP  (cytosol)
   Genes: WP_009349635.1
Subsystem: Nucleotides

1. Phosphoribosylaminoimidazole carboxylase  ATP dependent
   5-amino-1-(5-phospho-D-ribosyl)imidazole + ATP + CO2 + H2O → 5-amino-1-(5-phospho-D-ribosyl)imidazole-4-carboxylate + ADP + 2 H+ + Phosphate  (cytosol)
Subsystem: Purine metabolism (De novo)

1. Aminoacetaldehyde oxidation
   Aminoacetaldehyde + H2O + NAD+ → Glycine + 2 H+ + NADH  (cytosol)
   Genes: WP_009349446.1
2. Adenosine 5'-phosphosulfate reductase;, EC 1.8.4.10
   Adenosine 5'-phosphosulfate + Reduced thioredoxin → AMP + 2 H+ + Sulfite + Oxidized thioredoxin  (cytosol)
Subsystem: Sulfur metabolism

1. Anthranilate synthase 2, EC 4.1.3.27
   Chorismate + Ammonium → Anthranilate + H+ + H2O + Pyruvate  (cytosol)
   Genes: WP_026762321.1 and WP_026762322.1
Subsystem: Phenylalanine, tyrosine and tryptophan biosynthesis

1. L-asparagine transport via ABC system
   ATP [cytosol] + H2O [cytosol] + L-Asparagine [extracellular space] → ADP [cytosol] + L-Asparagine [cytosol] + H+ [cytosol] + Phosphate [cytosol]
2. L-threonine transport via ABC system
   ATP [cytosol] + H2O [cytosol] + L-Threonine [extracellular space] → ADP [cytosol] + H+ [cytosol] + Phosphate [cytosol] + L-Threonine [cytosol]
   Genes: WP_026761996.1 and WP_026761997.1 and WP_026761998.1 and WP_026761999.1 and WP_026762000.1
Subsystem: ATP-driven transport

1. Biotin synthase, EC 2.8.1.6
   Dethiobiotin + 2 Sulfur → Biotin + H+ + Hydrogen sulfide  (cytosol)
   Genes: WP_026762263.1
Subsystem: Coenzymes and prosthetic groups

1. Benzoate 1,2-dioxygenase, EC 1.14.12.10
   H+ + NADH + O2 + Benzoate → NAD+ + Cis-1,2-Dihydroxycyclohexa-3,5-diene-1-carboxylate  (cytosol)
2. 1,2-dihydrodihydroxybenzoate dehydrogenase, EC 1.3.1.25
   NAD+ + Cis-1,2-Dihydroxycyclohexa-3,5-diene-1-carboxylate → CO2 + NADH + Catechol  (cytosol)
Subsystem: Aromatic Compounds Degradation, B Ketoadipate pathway

1. Catechol 2 3 dioxygenase, EC 1.13.11.2
   O2 + Catechol → 2-Hydroxymuconate semialdehyde  (cytosol)
2. 2 hydroxymuconic semi aldehyde, EC 3.7.1.9
   H2O + 2-Hydroxymuconate semialdehyde → Formate + 2 H+ + 2-Oxopent-4-enoate  (cytosol)
Subsystem: Aromatic Compounds Degradation, Toluene Pathway

1. Menaquinol oxidase  71 protons
   2 H+ [cytosol] + 0.5 O2 [cytosol] + Menaquinol 7 [cytosol] → H2O [cytosol] + 2 H+ [extracellular space] + Menaquinone 7 [cytosol]
   Genes: WP_009349700.1 and WP_026761678.1
2. NADH dehydrogenase  Menaquinone 7  no proton
   H+ + NADH + Menaquinone 7 → NAD+ + Menaquinol 7  (cytosol)
   Genes: WP_009657641.1
Subsystem: Membrane bioenergetics

1. Decaprenyl synthase, EC 2.5.1.91
   Farnesyl diphosphate + 7 Isopentenyl diphosphate → 7 Diphosphate + All trans Decaprenyl diphosphate  (cytosol)
   Genes: WP_026762306.1
2. Undecaprenyl-diphosphate synthase
   Isopentenyl diphosphate + All trans Decaprenyl diphosphate → Diphosphate + Undecaprenyl diphosphate  (cytosol)
   Genes: WP_026762306.1
Subsystem: Polyprenyl Metabolism

1. Quinon:iron(III) oxidoreductase
   2 Fe3+ [extracellular space] + Ubiquinol [cytosol] → 2 Fe2+ [extracellular space] + 2 H+ [extracellular space] + Ubiquinone [cytosol]
2. Hydrogenase (menaquinone8: 2 protons)
   2 H+ [cytosol] + H2 [cytosol] + Menaquinone 8 [cytosol] → Menaquinol 8 [cytosol] + 2 H+ [extracellular space]
   Genes: WP_026762837.1 and WP_026762838.1 and WP_026762839.1
Subsystem: Energy Metabolism

1. Glutamine synthetase, EC 6.3.1.2
   ATP + L-Glutamate + Ammonium → ADP + L-Glutamine + H+ + Phosphate  (cytosol)
   Genes: WP_026761456.1
2. Glutamate dehydrogenase (NADP), EC 1.4.1.4
   L-Glutamate + H2O + NADP+ ⇌ 2-Oxoglutarate + H+ + NADPH + Ammonium  (cytosol)
   Genes: WP_026761775.1
Subsystem: Glutamate metabolism

1. Glutathione hydralase (periplasmic), EC 3.4.19, 3.4.19.13
   Reduced glutathione + H2O → Cys-Gly + L-Glutamate  (cytosol)
Subsystem: Glutathione metabolism

1. Hydroxylamine reductase, EC 1.7.99.1
   2 H+ + NADH + Hydroxylamine → H2O + NAD+ + Ammonium  (cytosol)
   Genes: WP_026761607.1
2. NTRARz
   Nitrate + Reduced thioredoxin → H2O + Nitrite + Oxidized thioredoxin  (cytosol)
   Genes: WP_009349019.1
Subsystem: Nitrite metabolism

1. HCO3 equilibration reaction, EC 4.2.1.1
   CO2 + H2O ⇌ H+ + Bicarbonate  (cytosol)
   Genes: WP_026761592.1 (can also be spontaneous)
Subsystem: Butanoate metabolism

1. Lactate dehydrogenase
   Menaquinol 8 + 2 Pyruvate + Dihydrolipoyl carrier protein LarG ⇌ 2 D-Lactate + Menaquinone 8 + Lipoyl carrier protein LarG  (cytosol)
Subsystem: Anaplerotic Pathway

1. Dihydrolipoamide dehydrogenase
   NAD+ + Dihydrolipoyl carrier protein LarG → H+ + NADH + Lipoyl carrier protein LarG  (cytosol)
Subsystem: Glycine, serine and threonine metabolism

1. Alpha glucosidase, EC 3.2.1.20
   H2O + Maltose → 2 D-Glucose  (cytosol)
   Genes: WP_026761683.1 or WP_026762090.1
Subsystem: Starch and sucrose metabolism

1. Mannose 1 phosphate guanylyltransferase, EC 2.7.7.13
   GTP + H+ + D-Mannose 1-phosphate → GDP-D-mannose + Diphosphate  (cytosol)
   Genes: WP_026762358.1
Subsystem: Fructose and mannose metabolism

1. Methylmalonate-semialdehyde dehydrogenase (propanol), EC 1.2.1.87
   CoA + NAD+ + Propanal ⇌ H+ + NADH + Propanoyl-CoA  (cytosol)
Subsystem: 1 2 Propanediol Catabolism

1. Nicotinate-mononucleotide adenylyltransferase, EC 6.3.5.1
   ATP + Deamino-NAD+ + L-Glutamine + H2O → AMP + L-Glutamate + H+ + NAD+ + Diphosphate  (cytosol)
   Genes: WP_026762753.1
2. Purine nucleoside phosphorylase, EC 2.4.2.1
   Phosphate + N Ribosylnicotinamide C11H15N2O5 ⇌ H+ + Nicotinamide + Alpha-D-Ribose 1-phosphate  (cytosol)
   Genes: WP_026761598.1
Subsystem: NAD Metabolism

1. NAPRTase, EC 2.4.2.11
   H+ + Nicotinate + 5-Phospho-alpha-D-ribose 1-diphosphate → Nicotinate D-ribonucleotide + Diphosphate  (cytosol)
   Genes: WP_026761873.1
Subsystem: Nicotinate and nicotinamide metabolism

1. Nucleoside diphosphate kinase  ATPIDP, EC 2.7.4.6
   ATP + IDP → ADP + ITP  (cytosol)
   Genes: WP_026761738.1
Subsystem: Purine metabolism

1. Nucleoside-triphosphatase (ATP), EC 3.6.4.9
   ATP + H2O → ADP + H+ + Phosphate  (cytosol)
   Genes: WP_009349897.1 or WP_009350006.1 or WP_026761498.1
2. ATP maintenance requirement, EC 3.6.1.15, 3.6.1.3, 3.6.1.5
   ATP + H2O → ADP + H+ + Phosphate  (cytosol)
   Genes: none (spontaneous)
Subsystem: Biomass and maintenance functions

1. Nitrite Reductase (Ubiquinole-8, periplasm)
   3 Ubiquinol-8 [cytosol] + 2 H+ [periplasm] + Nitrite [periplasm] → 3 Ubiquinone-8 [cytosol] + 2 H2O [periplasm] + Ammonium [periplasm]
Subsystem: Nitrogen metabolism

1. Nitrite Reductase (hydroxylamine forming)
   5 H+ + Nitrite + 2 Ferredoxin (reduced form 4:2) → H2O + 2 Ferredoxin (oxidized form 4:2) + Hydroxylamine  (cytosol)
Subsystem: Nitrate Reduction Pathway

1. Oxalate decarboxylase, EC 4.1.1.2
   H+ + Oxalate → CO2 + Formate  (cytosol)
   Genes: WP_009438907.1
Subsystem: Photorespiration/Glyoxylate Degredation

1. Pyruvate dehydrogenase (lipoamide), EC 1.2.4.1
   H+ + Pyruvate + Lipoamide → CO2 + S-Acetyldihydrolipoamide  (cytosol)
   Genes: WP_081657300.1
2. Pyruvate dehydrogenase (dihydrolipoamide) reversible, EC 2.3.1.12
   CoA + S-Acetyldihydrolipoamide ⇌ Acetyl-CoA + Dihydrolipoamide  (cytosol)
Subsystem: Gluconeogenesis

1. Pyruvate dehydrogenase (dihydrolipoamide dehydrogenase) reversible, EC 1.8.1.4
   NAD+ + Dihydrolipoamide → H+ + NADH + Lipoamide  (cytosol)
   Genes: WP_081657300.1
Subsystem: TCA cycle

1. Phosphoribosylaminoimidazole synthetase, EC 6.3.3.1
   ATP + 2-(Formamido)-N1-(5-phospho-D-ribosyl)acetamidine → ADP + 5-amino-1-(5-phospho-D-ribosyl)imidazole + H+ + Phosphate  (cytosol)
   Genes: WP_026762350.1
Subsystem: Nucleotides and nucleic acids

1. Phosphoribosylpyrophosphate synthetase, EC 2.7.6.1
   ATP + Alpha-D-Ribose 5-phosphate ⇌ AMP + H+ + 5-Phospho-alpha-D-ribose 1-diphosphate  (cytosol)
   Genes: WP_009350086.1
Subsystem: Histidine metabolism

1. Raffinose hydrolyzing enzyme, EC 3.2.1.26
   H2O + Raffinose → D-Fructose + Melibiose  (cytosol)
   Genes: WP_026761672.1 or WP_026762191.1
Subsystem: Raffinose Metabolism

1. Succinyl-coA reductase (NADPH), EC 1.2.1.76
   H+ + NADPH + Succinyl-CoA ⇌ CoA + NADP+ + Succinic semialdehyde  (cytosol)
Subsystem: Oxidoreduction of electron transfer metabolites

1. Succinate:fumarate antiporter
   Succinate [cytosol] + Fumarate [extracellular space] ⇌ Fumarate [cytosol] + Succinate [extracellular space]
   Genes: WP_026762149.1 or WP_026762407.1
Subsystem: FUM transport

1. DTDP-4-dehydrorhamnose reductase, EC 1.1.1.133
   DTDP-L-rhamnose + NADP+ ⇌ DTDP-4-dehydro-6-deoxy-L-mannose + H+ + NADPH  (cytosol)
   Genes: WP_026761723.1
Subsystem: Lipopolysaccharide biosynthesis

1. Hydrogen peroxide reductase (thioredoxin), EC 1.11.1.16
   Hydrogen peroxide + Reduced thioredoxin → 2 H2O + Oxidized thioredoxin  (cytosol)
   Genes: WP_009349019.1 and WP_026761614.1
Subsystem: Cofactor and Prosthetic Group Metabolism

1. Thiaminase, EC 3.5.99.2
   H2O + Thiamin → 4-Amino-5-hydroxymethyl-2-methylpyrimidine + 4-Methyl-5-(2-hydroxyethyl)-thiazole + H+  (cytosol)
Subsystem: Thiamine metabolism

1. Tryptophan transaminase, EC 2.6.1.27
   2-Oxoglutarate + L-Tryptophan ⇌ L-Glutamate + Indolepyruvate  (cytosol)
   Genes: WP_026761847.1 or WP_026762478.1
Subsystem: Tryptophan metabolism

1. UDP-N-acetyl-D-glucosamine 2-epimerase (Hydrolysis), EC 5.1.3.7
   H2O + UDP-N-acetyl-D-glucosamine → N-Acetyl-D-mannosamine + H+ + UDP  (cytosol)
   Genes: WP_009350197.1
Subsystem: Aminosugar metabolism